# Chromatin organisation > histone chaperone activities > HIRA histone chaperone complex > component HIRA

Organism: Oryza sativa ssp. indica
Source: MapMan bin assignment (PLAZA 5.0)

Genes assigned to this bin (1):
- OsR498G0917968500.01

Identifier: 12.2.3.1
Parent bin: Chromatin organisation > histone chaperone activities > HIRA histone chaperone complex
